Organism: Ostreococcus lucimarinus
Source: MapMan bin assignment (Mercator4 X4, Ensembl Plants 39)

Genes assigned to this bin (1):
- OSTLU_7426 (hypothetical protein)

MapMan bin: Cell cycle > mitosis and meiosis > sister chromatid separation > cohesin regulator complex > SCC1 mitotic-specific Kleisin-type component
Identifier: 13.3.5.1.3
Parent bin: Cell cycle > mitosis and meiosis > sister chromatid separation > cohesin regulator complex
